A KEGG organism pathway
Organism: Mucilaginibacter celer (Prokaryotes > Bacteria > Bacteroidota > Mucilaginibacter)
The steps and any description are KEGG's general ones. This genome's genes are matched to them by orthology.

[Reactions]
* Homogentisate => 4-Maleylacetoacetate. Homogentisate + Oxygen <=> 4-Maleylacetoacetate (R02519, EC 1.13.11.5). Catalysed by homogentisate 1,2-dioxygenase: HYN43_001325.
* 4-Fumarylacetoacetate => Fumarate + Acetoacetate. Acetoacetate + Fumarate <=> 4-Fumarylacetoacetate + H2O (R01364, EC 3.7.1.2). Catalysed by fumarylacetoacetate (FAA) hydrolase: HYN43_001330.
* Acrylamide => Acrylic acid. Acrylic acid + Ammonia <=> Acrylamide + H2O (R05551, EC 3.5.1.4). Catalysed by amidase: HYN43_017015.
* 3-Vinylcatechol => 2-Hydroxy-6-oxoocta-2,4,7-trienoate. 3-Vinylcatechol + Oxygen <=> 2-Hydroxy-6-oxoocta-2,4,7-trienoate (R05404, EC 1.13.11.2). Catalysed by catechol 2,3-dioxygenase: HYN43_017830.
* 2-Phenylacetamide => Phenylacetic acid. 2-Phenylacetamide + H2O <=> Phenylacetic acid + Ammonia (R02540, EC 3.5.1.4). Catalysed by amidase: HYN43_017015.

Name of this pathway: Styrene degradation - Mucilaginibacter celer
KEGG pathway muh00643
Class: Metabolism > Xenobiotics biodegradation and metabolism
